# Monobactam biosynthesis - Gordonia sp. KTR9
KEGG pathway gor00261
Organism: Gordonia sp. KTR9 (Prokaryotes > Bacteria > Actinomycetota > Gordonia)
Projected from a reference pathway through KEGG orthologs, so not all of it need apply to this organism.
Class: Metabolism > Biosynthesis of other secondary metabolites

Reactions
- L-4-Hydroxyphenylglycine + L-Arginine + L-Serine => Nocardicin G. 5 ATP + 3 L-4-Hydroxyphenylglycine + L-Arginine + L-Serine + H2O <=> 5 AMP + 5 Diphosphate + Nocardicin G + L-4-Hydroxyphenylglycyl-L-arginine (R10880). Catalysed by MbtH protein: KTR9_3681, KTR9_3697.
- L-Aspartate => 4-Phospho-L-aspartate. ATP + L-Aspartate <=> ADP + 4-Phospho-L-aspartate (R00480, EC 2.7.2.4). Catalysed by aspartate kinase: KTR9_0387.
- Sulfate => Adenylyl sulfate. ATP + Sulfate <=> Diphosphate + Adenylyl sulfate (R00529, EC 2.7.7.4). Catalysed by bifunctional enzyme CysN/CysC: KTR9_0834, KTR9_1486; sulfate adenylyltransferase subunit 1: KTR9_3166; sulfate adenylyltransferase subunit 2: KTR9_0833, KTR9_1485, KTR9_3165.
- Pyruvate + L-Aspartate 4-semialdehyde => (2S,4S)-4-Hydroxy-2,3,4,5-tetrahydrodipicolinate. L-Aspartate 4-semialdehyde + Pyruvate <=> (2S,4S)-4-Hydroxy-2,3,4,5-tetrahydrodipicolinate + H2O (R10147, EC 4.3.3.7). Catalysed by 4-hydroxy-tetrahydrodipicolinate synthase: KTR9_2107.
- (2S,4S)-4-Hydroxy-2,3,4,5-tetrahydrodipicolinate => 2,3,4,5-Tetrahydrodipicolinate. 2,3,4,5-Tetrahydrodipicolinate + NAD+ + H2O <=> (2S,4S)-4-Hydroxy-2,3,4,5-tetrahydrodipicolinate + NADH + H+ (R04198, EC 1.17.1.8). Catalysed by 4-hydroxy-tetrahydrodipicolinate reductase: KTR9_2093, KTR9_4197.
- (2S,4S)-4-Hydroxy-2,3,4,5-tetrahydrodipicolinate => 2,3,4,5-Tetrahydrodipicolinate. 2,3,4,5-Tetrahydrodipicolinate + NADP+ + H2O <=> (2S,4S)-4-Hydroxy-2,3,4,5-tetrahydrodipicolinate + NADPH + H+ (R04199, EC 1.17.1.8). Catalysed by 4-hydroxy-tetrahydrodipicolinate reductase: KTR9_2093, KTR9_4197.

Other genes on the map
- KTR9_0388: Aspartate-semialdehyde dehydrogenase [K00133; EC 1.2.1.11]
